Glycine, serine and threonine metabolism - Balearica regulorum gibbericeps (East African grey crowned-crane)
KEGG pathway breg00260
Organism: Balearica regulorum gibbericeps (East African grey crowned-crane) (Eukaryotes > Animals > Birds > other Neoaves)
Genes are placed on KEGG's reference pathway by orthology. The organism may not use every step.
Only part of this genome's gene assignments is listed here.
Class: Metabolism > Amino acid metabolism

## Serine biosynthesis, glycerate-3P => serine (module M00020, complete in this genome)
Step 1: 3-Phospho-D-glycerate <=> 3-Phosphonooxypyruvate. 3-Phospho-D-glycerate + NAD+ <=> 3-Phosphonooxypyruvate + NADH + H+ (R01513, EC 1.1.1.95). Catalysed by D-3-phosphoglycerate dehydrogenase / 2-oxoglutarate reductase: PHGDH (104638219).
Step 2: 3-Phosphonooxypyruvate <=> O-Phospho-L-serine. O-Phospho-L-serine + 2-Oxoglutarate <=> 3-Phosphonooxypyruvate + L-Glutamate (R04173, EC 2.6.1.52). Catalysed by phosphoserine aminotransferase: PSAT1 (104630227).
Step 3: O-Phospho-L-serine => L-Serine. O-Phospho-L-serine + H2O <=> L-Serine + Orthophosphate (R00582, EC 3.1.3.3). Catalysed by phosphoserine phosphatase: PSPH (104639152).

## Betaine biosynthesis, choline => betaine (module M00555, complete in this genome)
Step 1: Choline => Betaine aldehyde. Choline + Acceptor <=> Betaine aldehyde + Reduced acceptor (R01025, EC 1.1.99.1). Catalysed by choline dehydrogenase: CHDH (104629675).
Step 2: Betaine aldehyde => Betaine. Betaine aldehyde + NAD+ + H2O <=> Betaine + NADH + 2 H+ (R02565, EC 1.2.1.8). Catalysed by aldehyde dehydrogenase family 7 member A1: ALDH7A1 (104643526). Alternatively: Betaine aldehyde + NADP+ + H2O <=> Betaine + NADPH + 2 H+ (R02566, EC 1.2.1.8). Catalysed by aldehyde dehydrogenase family 7 member A1: ALDH7A1.

## Betaine metabolism, animals, betaine => glycine (module M00974, complete in this genome)
Step 1: Betaine => N,N-Dimethylglycine. Betaine + L-Homocysteine <=> N,N-Dimethylglycine + L-Methionine (R02821, EC 2.1.1.5). Catalysed by betaine-homocysteine S-methyltransferase: 104634490.
Step 2: N,N-Dimethylglycine => Sarcosine. N,N-Dimethylglycine + Tetrahydrofolate + Electron-transferring flavoprotein <=> Sarcosine + 5,10-Methylenetetrahydrofolate + Reduced electron-transferring flavoprotein (R01565, EC 1.5.8.4). Catalysed by dimethylglycine dehydrogenase: DMGDH (104629029).
Step 3: Sarcosine => Glycine. Sarcosine + Tetrahydrofolate + Electron-transferring flavoprotein <=> Glycine + 5,10-Methylenetetrahydrofolate + Reduced electron-transferring flavoprotein (R00611, EC 1.5.8.3). Catalysed by sarcosine dehydrogenase: SARDH (104632937).

## Cysteine biosynthesis, homocysteine + serine => cysteine (module M00338, complete in this genome)
Step 1: L-Serine + L-Homocysteine => L-Cystathionine. L-Serine + L-Homocysteine <=> L-Cystathionine + H2O (R01290, EC 4.2.1.22). Catalysed by cystathionine beta-synthase: 104638744, 104638745.
Step 2: L-Cystathionine <=> L-Cysteine. L-Cystathionine + H2O <=> L-Cysteine + Ammonia + 2-Oxobutanoate (R01001, EC 4.4.1.1). Catalysed by cystathionine gamma-lyase: CTH (104640118).

## Betaine degradation, bacteria, betaine => pyruvate (module M00975, partly present)
Step 1: Betaine => N,N-Dimethylglycine. Reaction R13016.
Step 2: N,N-Dimethylglycine => Sarcosine. Reaction R01565 (DMGDH), as in step 2 of module M00974.
Step 3: Sarcosine => Glycine. Reaction R00610 or R12967 or R13029.
Step 4: Glycine <=> L-Serine. 5,10-Methylenetetrahydrofolate + Glycine + H2O <=> Tetrahydrofolate + L-Serine (R00945, EC 2.1.2.1). Catalysed by glycine hydroxymethyltransferase: SHMT2 (104639775), SHMT1 (104641211).
Step 5: L-Serine => Pyruvate. L-Serine <=> Pyruvate + Ammonia (R00220, EC 4.3.1.19). Catalysed by threonine dehydratase: 104630806.

## Glycine cleavage system (module M00621, partly present)
Step 1: Glycine + Lipoylprotein <=> [Protein]-S8-aminomethyldihydrolipoyllysine + CO2 (R03425, EC 1.4.4.2). Catalysed by glycine cleavage system P protein (glycine dehydrogenase): GLDC (104639522).
Step 2: [Protein]-S8-aminomethyldihydrolipoyllysine + Tetrahydrofolate => Dihydrolipoylprotein + 5,10-Methylenetetrahydrofolate + Ammonia. Reaction R04125.
Step 3: Dihydrolipoylprotein => Lipoylprotein. Dihydrolipoylprotein + NAD+ <=> Lipoylprotein + NADH + H+ (R03815, EC 1.8.1.4). Catalysed by dihydrolipoyl dehydrogenase: DLD (104638967).
Step 4: From the substrate of step 2: Glycine + Tetrahydrofolate => Ammonia + 5,10-Methylenetetrahydrofolate. Glycine + Tetrahydrofolate + NAD+ <=> 5,10-Methylenetetrahydrofolate + Ammonia + CO2 + NADH + H+ (R01221, EC 1.4.1.27). Catalysed by glycine cleavage system P protein (glycine dehydrogenase): GLDC; dihydrolipoyl dehydrogenase: DLD; glycine cleavage system H protein: GCSH (104634510).

## Further reactions
* Glycine => Glyoxylate. Glycine + H2O + Oxygen <=> Glyoxylate + Ammonia + Hydrogen peroxide (R00366, EC 1.4.3.3). Catalysed by D-amino-acid oxidase: DAO (104637958).
* Glycine <=> L-2-Amino-3-oxobutanoic acid. Acetyl-CoA + Glycine <=> CoA + L-2-Amino-3-oxobutanoic acid (R00371, EC 2.3.1.29). Catalysed by glycine C-acetyltransferase: GCAT (104629954).
* Aminoacetone => Methylglyoxal. Aminoacetone + H2O + Oxygen <=> Methylglyoxal + Ammonia + Hydrogen peroxide (R02529, EC 1.4.3.21, 1.4.3.4). Catalysed by monoamine oxidase: 104635932, 104635933; primary-amine oxidase: 104637102.
* Glycine => Guanidinoacetate. L-Arginine + Glycine <=> L-Ornithine + Guanidinoacetate (R00565, EC 2.1.4.1). Catalysed by glycine amidinotransferase: GATM (104640504).
* Glycine => 5-Aminolevulinate. Succinyl-CoA + Glycine <=> 5-Aminolevulinate + CoA + CO2 (R00830, EC 2.3.1.37). Catalysed by 5-aminolevulinate synthase: ALAS1 (104638635).
* L-Threonine => 2-Oxobutanoate. L-Threonine <=> 2-Oxobutanoate + Ammonia (R00996, EC 4.3.1.19). Catalysed by threonine dehydratase: 104630806.
* L-Threonine => L-2-Amino-3-oxobutanoic acid. L-Threonine + NAD+ <=> L-2-Amino-3-oxobutanoic acid + NADH + H+ (R01465, EC 1.1.1.103). Catalysed by threonine 3-dehydrogenase: 104640366.
* L-Serine <=> D-Serine (R00589, EC 5.1.1.18). Catalysed by serine racemase: SRR (104636003).
* L-Serine => L-Cysteine. L-Serine + Hydrogen sulfide <=> L-Cysteine + H2O (R00891, EC 4.2.1.22). Catalysed by cystathionine beta-synthase: 104638744, 104638745.
* D-Glycerate <=> Hydroxypyruvate. D-Glycerate + NAD+ <=> Hydroxypyruvate + NADH + H+ (R01388, EC 1.1.1.81). Catalysed by glyoxylate/hydroxypyruvate reductase: GRHPR (104635822).
* D-Glycerate <=> Hydroxypyruvate. D-Glycerate + NADP+ <=> Hydroxypyruvate + NADPH + H+ (R01392, EC 1.1.1.79, 1.1.1.81). Catalysed by glyoxylate/hydroxypyruvate reductase: GRHPR.
* D-Glycerate => 2-Phospho-D-glycerate. D-Glycerate + ATP <=> 2-Phospho-D-glycerate + ADP (R08572, EC 2.7.1.165). Catalysed by glycerate 2-kinase: GLYCTK (104638378).
* 2-Phospho-D-glycerate <=> 3-Phospho-D-glycerate (R01518, EC 5.4.2.11). Catalysed by 2,3-bisphosphoglycerate-dependent phosphoglycerate mutase: PGAM1 (104629389); bisphosphoglycerate/phosphoglycerate mutase: BPGM (104639226).

## Modules complete in this genome
* Serine biosynthesis, glycerate-3P => serine (M00020)
* Cysteine biosynthesis, homocysteine + serine => cysteine (M00338)
* Betaine biosynthesis, choline => betaine (M00555)
* Betaine metabolism, animals, betaine => glycine (M00974)
